Valine, leucine and isoleucine degradation in unclassified Alistipes (metagenomic species pangenome msp_0439)
Subsystem of Gut microbiome atlas model msp_0439, a genome-scale metabolic model of unclassified Alistipes (metagenomic species pangenome msp_0439). It holds 5 reactions.
The model file names no subsystems; reactions are grouped by the subsystem or pathway that their identifiers have in BiGG, VMH, KEGG or MetaCyc, so a group may be only a fragment of its pathway.

1. L-Leucine:2-oxoglutarate aminotransferase (rxn00806), EC 2.6.1.42, 2.6.1.6, 2.6.1.67
   2-Oxoglutarate + L-Leucine ⇌ L-Glutamate + 4MOP  (cytosol)

2. L-Valine:2-oxoglutarate aminotransferase (rxn00903), EC 2.6.1.42, 2.6.1.6
   2-Oxoglutarate + L-Valine ⇌ L-Glutamate + 3-Methyl-2-oxobutanoate  (cytosol)

3. L-Isoleucine:2-oxoglutarate aminotransferase (rxn01575), EC 2.6.1.42
   2-Oxoglutarate + L-Isoleucine ⇌ L-Glutamate + 3MOP  (cytosol)

4. (S)-Methylmalonate semialdehyde:NAD+ oxidoreductase (rxn02729), EC 1.2.1.3
   H2O + NAD + 3-Oxo-2-methylpropanoate → NADH + 2 H+ + Methylmalonate  (cytosol)

5. 3-Methylbutanoyl-CoA:(acceptor) 2,3-oxidoreductase (rxn02866), EC 1.3.99.3, 1.3.99.10
   FADH2 + Dimethylacryloyl-CoA → FAD + Isovaleryl-CoA  (cytosol)